Clusters of the STRING functional association network
Organism: Populus trichocarpa
Each line gives the genes, then the name.

A0A2K1YW30, A0A2K2A133, A0A2K2BI53, A0A3N7FAP7, A0A3N7FYI6, B9GLN0_POPTR, B9GP09_POPTR, B9GXM0_POPTR, B9GYV7_POPTR, B9HH71_POPTR, B9HHY6_POPTR, B9HQK8_POPTR, B9HRS7_POPTR, B9ICJ9_POPTR, B9INB4_POPTR, B9IQS6_POPTR, B9P575_POPTR, U5FKD8_POPTR, U5FSJ0_POPTR, U5FXX7_POPTR -> E3 ubiquitin ligase RBR family
A0A2K1YW30, A0A2K2BI53, A0A3N7FYI6, B9HQK8_POPTR, B9HRS7_POPTR, B9INB4_POPTR -> Ariadne domain, and In Between Ring fingers
POPTR_T173400, A0A2K1WWS5, A0A2K1XTH7, A0A2K2ADF2, A0A2K2BKH6, B9GZJ5_POPTR, B9I564_POPTR, B9IDW8_POPTR, B9IPA0_POPTR, U5G7E8_POPTR -> Mixed, incl. In Between Ring fingers, and Shikimate kinase
A0A2K1XTH7, B9GZJ5_POPTR, B9IDW8_POPTR, B9IPA0_POPTR, U5G7E8_POPTR -> Mixed, incl. Shikimate kinase, and Protein CHAPERONE-LIKE PROTEIN OF POR1-like
POPTR_T173400, A0A2K1WWS5, A0A2K2ADF2, A0A2K2BKH6, B9I564_POPTR -> Mixed, incl. In Between Ring fingers, and mRNA 3-UTR binding
A0A2K1XUB9, A0A2K1YRE2, A0A2K1ZA82, A0A2K1ZA85, A0A2K2A8E6, A0A3N7H100, A9PB32_POPTR, POPTR_T149900, B9HPA6_POPTR, B9HVW1_POPTR -> AMMECR1 domain, and MEMO1 family
A0A2K1ZA82, A0A2K2A8E6, A9PB32_POPTR, POPTR_T149900, B9HVW1_POPTR -> AMMECR1 domain, and MEMO1 family
A0A2K1X2B1, A0A2K1X6Z2, A0A2K1X7V6, A0A2K1XZC8, A0A2K1XZC9, A0A2K2BPI4, A0A2K2BQ26, B9GQI3_POPTR, B9H912_POPTR, B9H9Y1_POPTR, B9HGZ7_POPTR -> Mixed, incl. Knr4/Smi1-like domain superfamily, and Ethanol oxidation
A0A2K1X2B1, A0A2K1XZC8, A0A2K2BPI4, B9H912_POPTR, B9HGZ7_POPTR -> Knr4/Smi1-like domain superfamily, and Ethanol oxidation
A0A2K1WWT5, A0A2K1X7S0, A0A2K1XF28, A0A2K1YGU9, A0A2K1ZII1, A0A2K2A048, A0A2K2AAR0, A0A2K2AKS0, A0A2K2AQN3, A0A2K2ARJ3, A0A2K2BD30, A0A2K2BRE5, A0A3N7EXZ6, A0A3N7FUS5, A0A3N7G5E1, A9PHU1_POPTR, B9GRX7_POPTR, B9H4G6_POPTR, B9H5L3_POPTR, B9I1R4_POPTR, B9I6S4_POPTR, B9ICR2_POPTR, B9IKL6_POPTR -> Mixed, incl. Ysc84 actin-binding domain, and GAT domain
A0A2K1WWT5, A0A2K1X7S0, A0A2K1YGU9, A0A2K1ZII1, A0A2K2AQN3, A0A2K2ARJ3, A0A2K2BRE5, A0A3N7FUS5, A0A3N7G5E1, A9PHU1_POPTR, B9I1R4_POPTR, B9ICR2_POPTR -> Mixed, incl. Ysc84 actin-binding domain, and ADP-ribosylation factor GTPase-activating protein AGD11/12/13
A0A2K1WWT5, A0A2K1X7S0, A0A2K1ZII1, A0A2K2AQN3, A9PHU1_POPTR, B9ICR2_POPTR -> Ysc84 actin-binding domain, and Pleckstrin homology domain
A0A2K1ZLU9, A0A2K2BGG8, A0A3N7G8R0, B9H603_POPTR, U5GC79_POPTR -> Valyl tRNA synthetase, anticodon-binding domain, and Seryl-tRNA synthetase N-terminal domain
A0A2K1XF28, A0A2K2A048, A0A2K2AAR0, A0A2K2AKS0, A0A2K2BD30, A0A3N7EXZ6, B9GRX7_POPTR, B9H4G6_POPTR, B9H5L3_POPTR, B9I6S4_POPTR, B9IKL6_POPTR -> Mixed, incl. GAT domain, and VDE lipocalin domain
A0A2K2AKS0, A0A2K2BD30, A0A3N7EXZ6, B9GRX7_POPTR, B9H4G6_POPTR, B9IKL6_POPTR -> GAT domain, and Phytochelatin synthase
A0A2K1XF28, A0A2K2A048, A0A2K2AAR0, B9H5L3_POPTR, B9I6S4_POPTR -> Domain present in VPS-27, Hrs and STAM, and VDE lipocalin domain
A0A2K1WR62, A0A2K1X498, A0A2K1XYJ0, A0A2K1XZM3, A0A2K1Y2Q7, A0A2K1YNK1, A0A2K1YNQ4, A0A2K1YRK5, A0A2K1Z0G2, A0A2K1ZH89, A0A2K1ZJR9, A0A2K1ZJS9, A0A2K1ZYY4, A0A2K2AAM1, A0A2K2BKG2, A0A2K2BNN7, A0A2K2BV92, A0A2K2C1D5, A0A2K2C8D4, A0A3N7EFQ5, A0A3N7FSD3, A0A3N7FY25, A0A3N7FZI0, A0A3N7G2C2, A0A3N7G2P3, A0A3N7G2P4, A0A3N7G550, A0A3N7GCJ6, A0A3N7HSK4, A9P9Q8_POPTR, A9PBC0_POPTR, A9PCV7_POPTR, B9GF64_POPTR, B9GKE9_POPTR, B9GR35_POPTR, B9GSL9_POPTR, B9H0E3_POPTR, B9HBG0_POPTR, B9HC97_POPTR, B9HEJ9_POPTR, B9HGY3_POPTR, B9I0T0_POPTR, B9I1C6_POPTR, B9I220_POPTR, B9I3B7_POPTR, B9I3W3_POPTR, B9I8M7_POPTR, B9IDS4_POPTR, B9IK46_POPTR, B9IM85_POPTR, B9MY93_POPTR, B9N2N1_POPTR, U5FLH6_POPTR, U5G530_POPTR, U5G8F1_POPTR, U5GGT9_POPTR -> Mostly uncharacterized, incl. Conserved hypothetical protein CHP01589, plant, and Protein of unknown function DUF3755
A0A2K1WR62, A0A2K1X498, A0A2K1XYJ0, A0A2K1XZM3, A0A2K1Y2Q7, A0A2K1YRK5, A0A2K1Z0G2, A0A2K1ZH89, A0A2K1ZYY4, A0A2K2BKG2, A0A2K2BNN7, A0A2K2BV92, A0A2K2C1D5, A0A3N7EFQ5, A0A3N7FY25, A0A3N7FZI0, A0A3N7G2C2, A0A3N7G2P3, A0A3N7G2P4, A0A3N7G550, A0A3N7GCJ6, A9PBC0_POPTR, B9GF64_POPTR, B9GR35_POPTR, B9GSL9_POPTR, B9H0E3_POPTR, B9HBG0_POPTR, B9HGY3_POPTR, B9I0T0_POPTR, B9I1C6_POPTR, B9I220_POPTR, B9I3W3_POPTR, B9IDS4_POPTR, B9IK46_POPTR, B9IM85_POPTR, B9MY93_POPTR, B9N2N1_POPTR, U5FLH6_POPTR -> Mixed, incl. Protein of unknown function DUF3755, and CID8-like protein, RNA recognition motif 1
A0A2K1WR62, A0A2K1XZM3, A0A2K1Y2Q7, A0A2K1Z0G2, A0A2K1ZH89, A0A2K1ZYY4, A0A2K2BKG2, A0A2K2BNN7, A0A2K2BV92, A0A2K2C1D5, A0A3N7FY25, A0A3N7G2P3, A0A3N7G2P4, A0A3N7G550, A0A3N7GCJ6, A9PBC0_POPTR, B9GR35_POPTR, B9GSL9_POPTR, B9HBG0_POPTR, B9IM85_POPTR -> Mixed, incl. B3 domain-containing protein At2g31720-like, and Negative regulation of histone H3-K9 acetylation
A0A2K1XZM3, A0A2K1Z0G2, A0A2K1ZH89, A0A2K1ZYY4, A0A2K2BKG2, A0A2K2BNN7, A0A2K2BV92, A0A2K2C1D5, A0A3N7G2P3, A0A3N7G2P4, A0A3N7G550, A0A3N7GCJ6, A9PBC0_POPTR, B9HBG0_POPTR, B9IM85_POPTR -> Mixed, incl. Negative regulation of histone H3-K9 acetylation, and Tissue homeostasis
A0A2K1XZM3, A0A2K1ZYY4, A0A2K2BKG2, A0A2K2BNN7, A0A2K2BV92, A0A3N7G2P4, A0A3N7G550, A0A3N7GCJ6, A9PBC0_POPTR, B9IM85_POPTR -> Mixed, incl. Negative regulation of histone H3-K9 acetylation, and Ribosomal protein L40e
A0A2K1ZYY4, A0A2K2BNN7, A0A2K2BV92, A0A3N7GCJ6, A9PBC0_POPTR -> Mixed, incl. Negative regulation of histone H3-K9 acetylation
A0A2K1X498, A0A2K1XYJ0, A0A2K1YRK5, A0A3N7EFQ5, A0A3N7FZI0, B9GF64_POPTR, B9HGY3_POPTR, B9I0T0_POPTR, B9I220_POPTR, B9I3W3_POPTR, B9MY93_POPTR, U5FLH6_POPTR -> Protein of unknown function DUF3755, and CID8-like protein, RNA recognition motif 1
A0A2K1X498, A0A2K1YRK5, B9GF64_POPTR, B9I220_POPTR, B9I3W3_POPTR, B9MY93_POPTR, U5FLH6_POPTR -> UBL3-like, and Protein of unknown function DUF3755
A0A2K1XYJ0, A0A3N7EFQ5, A0A3N7FZI0, B9HGY3_POPTR, B9I0T0_POPTR -> Protein of unknown function DUF3755, and CID8-like protein, RNA recognition motif 1
A0A2K1XQL1, A0A2K1ZQI1, B9GMU1_POPTR, B9GZ19_POPTR, B9I906_POPTR -> glycyl-tRNA aminoacylation
A0A2K1YNK1, A0A2K1YNQ4, A0A2K1ZJR9, A0A2K1ZJS9, A0A2K2AAM1, A0A2K2C8D4, A0A3N7FSD3, A0A3N7HSK4, A9P9Q8_POPTR, A9PCV7_POPTR, B9GKE9_POPTR, B9HC97_POPTR, B9I3B7_POPTR, B9I8M7_POPTR, U5G8F1_POPTR -> Mixed, incl. Conserved hypothetical protein CHP01589, plant, and Protein ENHANCED DISEASE RESISTANCE 2, C-terminal
A0A2K1YNK1, A0A2K1ZJS9, A0A2K2AAM1, A9P9Q8_POPTR, B9GKE9_POPTR, B9I3B7_POPTR, B9I8M7_POPTR -> Mixed, incl. Protein ENHANCED DISEASE RESISTANCE 2, C-terminal, and Folate receptor-like
A0A2K1YNQ4, A0A2K1ZJR9, A0A3N7FSD3, A0A3N7HSK4, A9PCV7_POPTR, B9HC97_POPTR, U5G8F1_POPTR -> Conserved hypothetical protein CHP01589, plant, and Protein EMSY-LIKE, plant
A0A2K1WR20, A0A2K1WWP4, A0A2K1Y2Z2, A0A2K1YBX5, A0A2K1YC41, A0A2K1Z9S9, A0A2K2A272, A0A2K2AL75, A0A2K2BN59, A0A2K2BUR0, A0A2K2CCX8, A0A3N7G3C4, A0A3N7HMX0, B9GQ26_POPTR, B9GS45_POPTR, B9GXK0_POPTR, B9H1R3_POPTR, B9HJI9_POPTR, B9HJJ0_POPTR, B9HQX3_POPTR, B9HVF3_POPTR, B9HVS7_POPTR, B9I8I6_POPTR, B9I998_POPTR, B9IAC9_POPTR, B9MZB6_POPTR, B9N2Q0_POPTR, B9N9B0_POPTR, U5FLB5_POPTR -> Mixed, incl. SUN domain, and Positive chemotaxis
A0A2K1YBX5, A0A2K1YC41, A0A2K2A272, A0A2K2BN59, A0A2K2BUR0, A0A2K2CCX8, A0A3N7G3C4, B9GQ26_POPTR, B9GXK0_POPTR, B9HJI9_POPTR, B9HJJ0_POPTR, B9HVS7_POPTR, B9IAC9_POPTR, B9MZB6_POPTR, U5FLB5_POPTR -> Mixed, incl. Pirin, and Tapt1 family
A0A2K2BUR0, A0A3N7G3C4, B9GXK0_POPTR, B9HJI9_POPTR, B9HJJ0_POPTR, B9HVS7_POPTR -> Tapt1 family, and SUN domain-containing Suco/Slp1-like
A0A2K1YC41, A0A2K2A272, A0A2K2BN59, A0A2K2CCX8, B9GQ26_POPTR -> Mixed, incl. Pirin, and Response to monoamine
A0A2K1WR20, A0A2K1WWP4, A0A2K1Y2Z2, A0A2K1Z9S9, A0A2K2AL75, A0A3N7HMX0, B9H1R3_POPTR, B9HQX3_POPTR, B9HVF3_POPTR, B9I998_POPTR, B9N2Q0_POPTR, B9N9B0_POPTR -> Mixed, incl. Telomere localization, and Zinc finger protein WIP
A0A2K1Z9S9, B9H1R3_POPTR, B9HQX3_POPTR, B9HVF3_POPTR, B9N9B0_POPTR -> Telomere localization, and Nuclear lamina
A0A2K1WWP4, A0A2K1Y2Z2, A0A2K2AL75, A0A3N7HMX0, B9N2Q0_POPTR -> Mixed, incl. Phospholipid homeostasis, and Glycosyl hydrolases family 35
POPTR_T131100, A0A2K1XLD1, A0A2K1Y8Z8, A0A2K1Z4X2, A0A2K1ZFZ9, A0A2K2AVY6, A0A2K2AVZ8, A0A2K2BDB9, A0A2K2C553, A0A2K2C5C7, A0A3N7EMW5, A0A3N7FCH2, A0A3N7FF33, A0A3N7FN43, A0A3N7FP08, GATA, B9GFA0_POPTR, B9H164_POPTR, B9H4P0_POPTR, B9H8Z0_POPTR, B9I7R8_POPTR, B9IEC4_POPTR, B9IM91_POPTR -> Amidase, and GAD domain
A0A2K1X217, A0A2K1X270, A0A2K1XAM3, A0A2K1XBG1, A0A2K1XER0, A0A2K1XF75, A0A2K1XIA8, A0A2K1XQW8, A0A2K1XVP0, A0A2K1YF18, A0A2K1YMG6, A0A2K1YMS0, A0A2K1YP05, A0A2K1Z436, A0A2K1ZCZ2, A0A2K1ZG01, A0A2K1ZLP6, A0A2K1ZS15, A0A2K1ZT08, A0A2K1ZTT6, A0A2K2ADU3, A0A2K2AQ15, A0A2K2ART6, A0A2K2BE40, A0A2K2BJ98, A0A2K2BLP0, A0A2K2C6G3, A0A2K2C7F1, A0A3N7EEE1, A0A3N7EX21, A0A3N7F501, POPTR_T108500, POPTR_T148701, POPTR_T159600, A0A3N7FZB0, A0A3N7FZC9, A9PEX0_POPTR, A9PFC6_POPTR, A9PG20_POPTR, B9GWN3_POPTR, B9H330_POPTR, B9H832_POPTR, B9HAF9_POPTR, B9HAV4_POPTR, B9HMZ6_POPTR, B9HXW4_POPTR, B9I171_POPTR, B9I713_POPTR, B9I8K3_POPTR, B9I8X5_POPTR, B9IJW0_POPTR, B9N3N9_POPTR, B9N8S4_POPTR, B9NCZ7_POPTR, U5FSU2_POPTR, U5FSY1_POPTR, U5FY81_POPTR, U7DVT3_POPTR -> Mostly uncharacterized, incl. Bifunctional inhibitor/plant lipid transfer protein/seed storage helical domain, and Protein of unknown function (DUF642)
A0A2K1X217, A0A2K1X270, A0A2K1XAM3, A0A2K1XBG1, A0A2K1XER0, A0A2K1XF75, A0A2K1XIA8, A0A2K1XQW8, A0A2K1XVP0, A0A2K1YF18, A0A2K1YMS0, A0A2K1YP05, A0A2K1Z436, A0A2K1ZCZ2, A0A2K1ZG01, A0A2K1ZLP6, A0A2K1ZS15, A0A2K1ZT08, A0A2K1ZTT6, A0A2K2ADU3, A0A2K2AQ15, A0A2K2ART6, A0A2K2BE40, A0A2K2BJ98, A0A2K2BLP0, A0A2K2C7F1, A0A3N7EEE1, A0A3N7EX21, A0A3N7F501, POPTR_T108500, POPTR_T148701, POPTR_T159600, A0A3N7FZB0, A0A3N7FZC9, A9PEX0_POPTR, A9PFC6_POPTR, A9PG20_POPTR, B9H330_POPTR, B9H832_POPTR, B9HAF9_POPTR, B9HAV4_POPTR, B9HMZ6_POPTR, B9HXW4_POPTR, B9I171_POPTR, B9I713_POPTR, B9I8K3_POPTR, B9I8X5_POPTR, B9IJW0_POPTR, B9N3N9_POPTR, B9N8S4_POPTR, B9NCZ7_POPTR, U5FSU2_POPTR, U7DVT3_POPTR -> Mostly uncharacterized, incl. Bifunctional inhibitor/plant lipid transfer protein/seed storage helical domain, and Protein of unknown function (DUF642)
A0A2K1X217, A0A2K1X270, A0A2K1XAM3, A0A2K1XBG1, A0A2K1XER0, A0A2K1XF75, A0A2K1XIA8, A0A2K1XQW8, A0A2K1XVP0, A0A2K1YF18, A0A2K1YMS0, A0A2K1YP05, A0A2K1ZG01, A0A2K1ZLP6, A0A2K1ZS15, A0A2K1ZT08, A0A2K2ADU3, A0A2K2AQ15, A0A2K2ART6, A0A2K2BE40, A0A2K2BJ98, A0A2K2BLP0, A0A2K2C7F1, A0A3N7EEE1, A0A3N7EX21, A0A3N7F501, POPTR_T108500, POPTR_T148701, POPTR_T159600, A0A3N7FZB0, A0A3N7FZC9, A9PEX0_POPTR, A9PFC6_POPTR, A9PG20_POPTR, B9H330_POPTR, B9H832_POPTR, B9HAV4_POPTR, B9HMZ6_POPTR, B9HXW4_POPTR, B9I171_POPTR, B9I713_POPTR, B9I8K3_POPTR, B9IJW0_POPTR, B9N3N9_POPTR, B9N8S4_POPTR, B9NCZ7_POPTR, U5FSU2_POPTR, U7DVT3_POPTR -> Mostly uncharacterized, incl. Protein of unknown function (DUF642), and Bifunctional inhibitor/plant lipid transfer protein/seed storage helical domain
